D-ribose degradation in Bacillus velezensis FZB42

Class: Carbohydrate metabolism. Proteins placed by automatic annotation (unreviewed entries).

Sub-pathway: D-ribose 5-phosphate from beta-D-ribopyranose
Step 2 of 2: ribokinase (EC 2.7.1.15). Genes: rbsK (RBAM_033090, A7Z9G3)
  D-ribose + ATP = D-ribose 5-phosphate + ADP + H(+) [RHEA:13697]
